Protein translocation > nucleus > nucleocytoplasmic transport > cargo receptor activities > import karyopherin (IMB1)
Physcomitrium patens, MapMan bin assignment (PLAZA 5.0)

Identifier: 23.5.1.2.2
Parent bin: Protein translocation > nucleus > nucleocytoplasmic transport > cargo receptor activities

Genes assigned to this bin (2):
- LOC112284502 (importin subunit beta-1)
- LOC112288695 (importin subunit beta-1)
